Organism: Vaccinium macrocarpon
Source: MapMan bin assignment (PLAZA 5.0)

Genes assigned to this bin (2):
- vmacro12643
- vmacro11486

MapMan bin: Lipid metabolism > fatty acid biosynthesis > acetyl-CoA generation > plastidial pyruvate dehydrogenase complex > E1 pyruvate dehydrogenase subcomplex > subunit alpha
Identifier: 5.1.2.2.1.1
Parent bin: Lipid metabolism > fatty acid biosynthesis > acetyl-CoA generation > plastidial pyruvate dehydrogenase complex > E1 pyruvate dehydrogenase subcomplex
